Organism: Luminiphilus syltensis NOR5-1B. Proteins placed by automatic annotation (unreviewed entries).

Member: ribonucleoside-diphosphate reductase (EC 1.17.4.1). Genes: NOR51B_698 (B8KSN0), NOR51B_1397 (B8KSN1)
  a 2'-deoxyribonucleoside 5'-diphosphate + [thioredoxin]-disulfide + H2O = a ribonucleoside 5'-diphosphate + [thioredoxin]-dithiol [RHEA:23252]

Pathway: DNA replication (genetic information processing) in Luminiphilus syltensis NOR5-1B.
